Fatty acid biosynthesis in Anopheles christyi

Class: Lipid metabolism. Proteins placed by automatic annotation (unreviewed entries).

Member: 3-hydroxyacyl-[acyl-carrier-protein] dehydratase (EC 4.2.1.59); 3-oxoacyl-[acyl-carrier-protein] reductase (EC 1.1.1.100); beta-ketoacyl-[acyl-carrier-protein] synthase I (EC 2.3.1.41); enoyl-[acyl-carrier-protein] reductase (NADPH, Re-specific) (EC 1.3.1.39); enoyl-[acyl-carrier-protein] reductase (EC 1.3.1.104); oleoyl-[acyl-carrier-protein] hydrolase (EC 3.1.2.14); [acyl-carrier-protein] S-acetyltransferase (EC 2.3.1.38). Genes: ACHR000850 (A0A182JQR8)
  a (3R)-hydroxyacyl-[ACP] = a (2E)-enoyl-[ACP] + H2O [RHEA:13097]
  (3R)-hydroxydecanoyl-[ACP] = (2E)-decenoyl-[ACP] + H2O [RHEA:41860]
  a (3R)-hydroxyacyl-[ACP] + NADP(+) = a 3-oxoacyl-[ACP] + NADPH + H(+) [RHEA:17397]
  a fatty acyl-[ACP] + malonyl-[ACP] + H(+) = a 3-oxoacyl-[ACP] + holo-[ACP] + CO2 [RHEA:22836]
  hexanoyl-[ACP] + malonyl-[ACP] + H(+) = 3-oxooctanoyl-[ACP] + holo-[ACP] + CO2 [RHEA:41836]
  octanoyl-[ACP] + malonyl-[ACP] + H(+) = 3-oxodecanoyl-[ACP] + holo-[ACP] + CO2 [RHEA:41852]
  dodecanoyl-[ACP] + malonyl-[ACP] + H(+) = 3-oxotetradecanoyl-[ACP] + holo-[ACP] + CO2 [RHEA:41884]
  decanoyl-[ACP] + malonyl-[ACP] + H(+) = 3-oxododecanoyl-[ACP] + holo-[ACP] + CO2 [RHEA:41868]
  tetradecanoyl-[ACP] + malonyl-[ACP] + H(+) = 3-oxohexadecanoyl-[ACP] + holo-[ACP] + CO2 [RHEA:41900]
  butanoyl-[ACP] + malonyl-[ACP] + H(+) = 3-oxohexanoyl-[ACP] + holo-[ACP] + CO2 [RHEA:41820]
  a 2,3-saturated acyl-[ACP] + NADP(+) = a (2E)-enoyl-[ACP] + NADPH + H(+) [RHEA:22564]
  (3R)-hydroxyhexadecanoyl-[ACP] = (2E)-hexadecenoyl-[ACP] + H2O [RHEA:41908]
  (3R)-hydroxyoctanoyl-[ACP] = (2E)-octenoyl-[ACP] + H2O [RHEA:41844]
  (3R)-hydroxydodecanoyl-[ACP] = (2E)-dodecenoyl-[ACP] + H2O [RHEA:41876]
  3-oxohexadecanoyl-[ACP] + NADPH + H(+) = (3R)-hydroxyhexadecanoyl-[ACP] + NADP(+) [RHEA:41904]
  3-oxohexanoyl-[ACP] + NADPH + H(+) = (3R)-hydroxyhexanoyl-[ACP] + NADP(+) [RHEA:41824]
  hexadecanoyl-[ACP] + malonyl-[ACP] + H(+) = 3-oxooctadecanoyl-[ACP] + holo-[ACP] + CO2 [RHEA:41916]
  (3R)-hydroxyhexanoyl-[ACP] = (2E)-hexenoyl-[ACP] + H2O [RHEA:41828]
  3-oxodecanoyl-[ACP] + NADPH + H(+) = (3R)-hydroxydecanoyl-[ACP] + NADP(+) [RHEA:41856]
  3-oxobutanoyl-[ACP] + NADPH + H(+) = (3R)-hydroxybutanoyl-[ACP] + NADP(+) [RHEA:41804]
  (3R)-hydroxybutanoyl-[ACP] = (2E)-butenoyl-[ACP] + H2O [RHEA:41808]
  3-oxooctanoyl-[ACP] + NADPH + H(+) = (3R)-hydroxyoctanoyl-[ACP] + NADP(+) [RHEA:41840]
  (2E)-butenoyl-[ACP] + NADPH + H(+) = butanoyl-[ACP] + NADP(+) [RHEA:41812]
  (3R)-hydroxytetradecanoyl-[ACP] = (2E)-tetradecenoyl-[ACP] + H2O [RHEA:41892]
  (2E)-tetradecenoyl-[ACP] + NADPH + H(+) = tetradecanoyl-[ACP] + NADP(+) [RHEA:41896]
  (2E)-hexenoyl-[ACP] + NADPH + H(+) = hexanoyl-[ACP] + NADP(+) [RHEA:41832]
  (2E)-hexadecenoyl-[ACP] + NADPH + H(+) = hexadecanoyl-[ACP] + NADP(+) [RHEA:41912]
  (2E)-octadecenoyl-[ACP] + NADPH + H(+) = octadecanoyl-[ACP] + NADP(+) [RHEA:41928]
  (2E)-decenoyl-[ACP] + NADPH + H(+) = decanoyl-[ACP] + NADP(+) [RHEA:41864]
  (2E)-dodecenoyl-[ACP] + NADPH + H(+) = dodecanoyl-[ACP] + NADP(+) [RHEA:41880]
  3-oxododecanoyl-[ACP] + NADPH + H(+) = (3R)-hydroxydodecanoyl-[ACP] + NADP(+) [RHEA:41872]
  3-oxooctadecanoyl-[ACP] + NADPH + H(+) = (3R)-hydroxyoctadecanoyl-[ACP] + NADP(+) [RHEA:41920]
  hexadecanoyl-[ACP] + H2O = hexadecanoate + holo-[ACP] + H(+) [RHEA:41932]
  holo-[ACP] + acetyl-CoA = acetyl-[ACP] + CoA [RHEA:41788]
  acetyl-[ACP] + malonyl-[ACP] + H(+) = 3-oxobutanoyl-[ACP] + holo-[ACP] + CO2 [RHEA:41800]
  3-oxotetradecanoyl-[ACP] + NADPH + H(+) = (3R)-hydroxytetradecanoyl-[ACP] + NADP(+) [RHEA:41888]
  (2E)-octenoyl-[ACP] + NADPH + H(+) = octanoyl-[ACP] + NADP(+) [RHEA:41848]
  (3R)-hydroxyoctadecanoyl-[ACP] = (2E)-octadecenoyl-[ACP] + H2O [RHEA:41924]
  tetradecanoyl-[ACP] + H2O = tetradecanoate + holo-[ACP] + H(+) [RHEA:30123]
Member: 3-hydroxyacyl-[acyl-carrier-protein] dehydratase (EC 4.2.1.59); 3-oxoacyl-[acyl-carrier-protein] reductase (EC 1.1.1.100); beta-ketoacyl-[acyl-carrier-protein] synthase I (EC 2.3.1.41); enoyl-[acyl-carrier-protein] reductase (NADPH, Re-specific) (EC 1.3.1.39); enoyl-[acyl-carrier-protein] reductase (EC 1.3.1.104); oleoyl-[acyl-carrier-protein] hydrolase (EC 3.1.2.14); [acyl-carrier-protein] S-acetyltransferase (EC 2.3.1.38). Genes: ACHR002285 (A0A182JUV3)
  a (3R)-hydroxyacyl-[ACP] = a (2E)-enoyl-[ACP] + H2O [RHEA:13097]
  (3R)-hydroxydecanoyl-[ACP] = (2E)-decenoyl-[ACP] + H2O [RHEA:41860]
  a (3R)-hydroxyacyl-[ACP] + NADP(+) = a 3-oxoacyl-[ACP] + NADPH + H(+) [RHEA:17397]
  a fatty acyl-[ACP] + malonyl-[ACP] + H(+) = a 3-oxoacyl-[ACP] + holo-[ACP] + CO2 [RHEA:22836]
  octanoyl-[ACP] + malonyl-[ACP] + H(+) = 3-oxodecanoyl-[ACP] + holo-[ACP] + CO2 [RHEA:41852]
  tetradecanoyl-[ACP] + malonyl-[ACP] + H(+) = 3-oxohexadecanoyl-[ACP] + holo-[ACP] + CO2 [RHEA:41900]
  dodecanoyl-[ACP] + malonyl-[ACP] + H(+) = 3-oxotetradecanoyl-[ACP] + holo-[ACP] + CO2 [RHEA:41884]
  decanoyl-[ACP] + malonyl-[ACP] + H(+) = 3-oxododecanoyl-[ACP] + holo-[ACP] + CO2 [RHEA:41868]
  hexanoyl-[ACP] + malonyl-[ACP] + H(+) = 3-oxooctanoyl-[ACP] + holo-[ACP] + CO2 [RHEA:41836]
  butanoyl-[ACP] + malonyl-[ACP] + H(+) = 3-oxohexanoyl-[ACP] + holo-[ACP] + CO2 [RHEA:41820]
  a 2,3-saturated acyl-[ACP] + NADP(+) = a (2E)-enoyl-[ACP] + NADPH + H(+) [RHEA:22564]
  (3R)-hydroxyhexadecanoyl-[ACP] = (2E)-hexadecenoyl-[ACP] + H2O [RHEA:41908]
  3-oxohexanoyl-[ACP] + NADPH + H(+) = (3R)-hydroxyhexanoyl-[ACP] + NADP(+) [RHEA:41824]
  hexadecanoyl-[ACP] + malonyl-[ACP] + H(+) = 3-oxooctadecanoyl-[ACP] + holo-[ACP] + CO2 [RHEA:41916]
  (2E)-butenoyl-[ACP] + NADPH + H(+) = butanoyl-[ACP] + NADP(+) [RHEA:41812]
  (3R)-hydroxyoctanoyl-[ACP] = (2E)-octenoyl-[ACP] + H2O [RHEA:41844]
  (3R)-hydroxyhexanoyl-[ACP] = (2E)-hexenoyl-[ACP] + H2O [RHEA:41828]
  3-oxodecanoyl-[ACP] + NADPH + H(+) = (3R)-hydroxydecanoyl-[ACP] + NADP(+) [RHEA:41856]
  3-oxobutanoyl-[ACP] + NADPH + H(+) = (3R)-hydroxybutanoyl-[ACP] + NADP(+) [RHEA:41804]
  3-oxooctanoyl-[ACP] + NADPH + H(+) = (3R)-hydroxyoctanoyl-[ACP] + NADP(+) [RHEA:41840]
  (3R)-hydroxytetradecanoyl-[ACP] = (2E)-tetradecenoyl-[ACP] + H2O [RHEA:41892]
  (3R)-hydroxybutanoyl-[ACP] = (2E)-butenoyl-[ACP] + H2O [RHEA:41808]
  3-oxohexadecanoyl-[ACP] + NADPH + H(+) = (3R)-hydroxyhexadecanoyl-[ACP] + NADP(+) [RHEA:41904]
  (3R)-hydroxydodecanoyl-[ACP] = (2E)-dodecenoyl-[ACP] + H2O [RHEA:41876]
  3-oxododecanoyl-[ACP] + NADPH + H(+) = (3R)-hydroxydodecanoyl-[ACP] + NADP(+) [RHEA:41872]
  (2E)-octadecenoyl-[ACP] + NADPH + H(+) = octadecanoyl-[ACP] + NADP(+) [RHEA:41928]
  (2E)-octenoyl-[ACP] + NADPH + H(+) = octanoyl-[ACP] + NADP(+) [RHEA:41848]
  (3R)-hydroxyoctadecanoyl-[ACP] = (2E)-octadecenoyl-[ACP] + H2O [RHEA:41924]
  (2E)-decenoyl-[ACP] + NADPH + H(+) = decanoyl-[ACP] + NADP(+) [RHEA:41864]
  (2E)-dodecenoyl-[ACP] + NADPH + H(+) = dodecanoyl-[ACP] + NADP(+) [RHEA:41880]
  (2E)-tetradecenoyl-[ACP] + NADPH + H(+) = tetradecanoyl-[ACP] + NADP(+) [RHEA:41896]
  tetradecanoyl-[ACP] + H2O = tetradecanoate + holo-[ACP] + H(+) [RHEA:30123]
  hexadecanoyl-[ACP] + H2O = hexadecanoate + holo-[ACP] + H(+) [RHEA:41932]
  holo-[ACP] + acetyl-CoA = acetyl-[ACP] + CoA [RHEA:41788]
  acetyl-[ACP] + malonyl-[ACP] + H(+) = 3-oxobutanoyl-[ACP] + holo-[ACP] + CO2 [RHEA:41800]
  3-oxotetradecanoyl-[ACP] + NADPH + H(+) = (3R)-hydroxytetradecanoyl-[ACP] + NADP(+) [RHEA:41888]
  (2E)-hexenoyl-[ACP] + NADPH + H(+) = hexanoyl-[ACP] + NADP(+) [RHEA:41832]
  (2E)-hexadecenoyl-[ACP] + NADPH + H(+) = hexadecanoyl-[ACP] + NADP(+) [RHEA:41912]
  3-oxooctadecanoyl-[ACP] + NADPH + H(+) = (3R)-hydroxyoctadecanoyl-[ACP] + NADP(+) [RHEA:41920]
Member: very-long-chain (3R)-3-hydroxyacyl-CoA dehydratase (EC 4.2.1.134). Genes: ACHR000385 (A0A182JPF1), ACHR000386 (A0A182JPF2)
  a very-long-chain (3R)-3-hydroxyacyl-CoA = a very-long-chain (2E)-enoyl-CoA + H2O [RHEA:45812]
Other members. Genes: ACHR006451 (A0A182K6R6)
